Organism: Sedimentitalea arenosa. Proteins placed by automatic annotation (unreviewed entries).

Sub-pathway: L-seryl-tRNA(Sec) from L-serine and tRNA(Sec)
Step 1 of 1: serine--tRNA ligase (EC 6.1.1.11). Genes: serS (JF290_03990, A0A8J7LQE1)
  tRNA(Ser) + L-serine + ATP = L-seryl-tRNA(Ser) + AMP + diphosphate + H(+) [RHEA:12292]
  tRNA(Sec) + L-serine + ATP = L-seryl-tRNA(Sec) + AMP + diphosphate + H(+) [RHEA:42580]

Pathway: selenocysteinyl-tRNA(Sec) biosynthesis (aminoacyl-trna biosynthesis) in Sedimentitalea arenosa.
